Organism: Stutzerimonas stutzeri A1501. Proteins placed by automatic annotation (unreviewed entries).

Member: 2-oxoglutarate dioxygenase (ethylene-forming) (EC 1.13.12.19); 2-oxoglutarate/L-arginine monooxygenase/decarboxylase (succinate-forming) (EC 1.14.20.7). Genes: PST_2897 (A4VNJ2), PST_3584 (A4VQG1)
  2-oxoglutarate + O2 + 2 H(+) = ethene + 3 CO2 + H2O [RHEA:31523]
  L-arginine + 2-oxoglutarate + O2 = guanidine + L-glutamate 5-semialdehyde + succinate + CO2 [RHEA:31535]
Other members. Genes: PST_3080 (A4VP19)

Pathway: ethylene biosynthesis via 2-oxoglutarate (alkene biosynthesis) in Stutzerimonas stutzeri A1501.
